Path2Models BMID000000141114: Retinol metabolism
Organism: Cyanothece sp. (strain PCC 7424)
3 reactions and 4 genes.
The model assigns no subsystems; reactions are grouped by the KEGG pathway of their KEGG reaction, so a group may be only a fragment of its pathway. Arrows are two-way because the pipeline did not curate directions.

1. retinol:NAD+ oxidoreductase, EC 1.1.1.1, 1.1.1.105
   H(+) + NADH(2-) + retinal ⇌ all-trans-retinol + NAD(+)  (intracellular)
   Genes: PCC7424_3972 or PCC7424_5710
   KEGG R02124

2. retinol: NADP+ oxidoreductase, EC 1.1.1.-, 1.1.1.105, 1.1.1.300
   H(+) + retinal + NADPH ⇌ all-trans-retinol + NADP(+)  (intracellular)
   Genes: PCC7424_3972 or PCC7424_5710
   KEGG R08379

3. retinyl-palmitate palmitohydrolase, EC 3.1.1.-, 3.1.1.1, 3.1.1.13, 3.1.1.21, 3.1.1.3, 3.1.1.64
   H2O + all-trans-retinyl palmitate ⇌ H(+) + palmitate + all-trans-retinol  (intracellular)
   Genes: MetaCyc_GJP7_3462_MONOMER or MetaCyc_GJP7_4264_MONOMER
   KEGG R02368